DUMP biosynthesis in Propioniferax innocua

Class: Pyrimidine metabolism. Proteins placed by automatic annotation (unreviewed entries).

Sub-pathway: dUMP from dCTP
Step 1 of 1: dCTP deaminase (dUMP-forming) (EC 3.5.4.30). Genes: dcd (FB460_2214, A0A542ZDC6)
  dCTP + 2 H2O = dUMP + NH4(+) + diphosphate [RHEA:19205]

Sub-pathway: dUMP from dCTP (dUTP route)
Step 2 of 2: dUTP diphosphatase (EC 3.6.1.23). Genes: dut (FB460_0400, A0A542ZQQ6)
  dUTP + H2O = dUMP + diphosphate + H(+) [RHEA:10248]
